Organism: Gudongella oleilytica W6, genome GCF_004101785.1 (Tissierellia); 5 of 7 orthologous groups of one pathway present.

- PncA, Ureidoacrylate amidohydrolase (COG1335; EC 3.5.1.110): EC328_RS09710 (WP_240671474.1, 200 aa), EC328_RS10510 (WP_128426743.1, 182 aa)
  (1) (Z)-3-ureidoacrylate + H2O + H(+) = (Z)-3-aminoacrylate + NH4(+) + CO2. (2) (Z)-2-methylureidoacrylate + H2O + H(+) = (Z)-2-methylaminoacrylate + NH4(+) + CO2
- RidA, Enamine deaminase RidA (COG0251; EC 3.5.99.10): EC328_RS02735 (WP_128425383.1, 153 aa), EC328_RS02980 (WP_128425423.1, 116 aa), EC328_RS06610 (WP_128426064.1, 127 aa)
  (1) 2-iminobutanoate + H2O = 2-oxobutanoate + NH4(+). (2) 2-iminopropanoate + H2O = pyruvate + NH4(+)
- NfnB, Malonic semialdehyde reductase (COG0778; EC 1.1.1.298): EC328_RS01035 (WP_128425076.1, 190 aa), EC328_RS03520 (WP_240671515.1, 253 aa), EC328_RS07175 (WP_128426140.1, 219 aa), EC328_RS08405 (WP_128426369.1, 269 aa)
  3-hydroxypropanoate + NADP(+) = 3-oxopropanoate + NADPH + H(+)
- RutF, NADH-flavin reductase (COG1853; EC 1.5.1.42): EC328_RS03370 (WP_128425493.1, 165 aa)
  FMNH2 + NAD(+) = FMN + NADH + 2 H(+)
- UraA, Xanthine/uracil permease (COG2233): EC328_RS09190 (WP_128426514.1, 418 aa)
Not found in this genome: SsuD (COG2141), YdfG (COG4221)

Pathway or system: Pyrimidine degradation.
